Gut microbiome atlas model msp_1838: Galactose metabolism
Organism: unclassified Fusobacterium (metagenomic species pangenome msp_1838)
20 reactions.
The model file names no subsystems; reactions are grouped by the subsystem or pathway that their identifiers have in BiGG, VMH, KEGG or MetaCyc, so a group may be only a fragment of its pathway.

1. UDPglucose 4-epimerase, EC 5.1.3.2
   UDP-glucose <=> UDP-galactose  (cytosol)

2. UDPglucose:alpha-D-galactose-1-phosphate uridylyltransferase, EC 2.7.7.12
   UDP-glucose + D-Galactose 1-phosphate <=> UDP-galactose + Glucose-1-phosphate  (cytosol)

3. Galactosylglycerol galactohydrolase, EC 3.2.1.22
   H2O + Galactosylglycerol => Glycerol + Galactose  (cytosol)

4. ATP:D-galactose 1-phosphotransferase, EC 2.7.1.6
   ATP + Galactose => ADP + D-Galactose 1-phosphate  (cytosol)

5. D-Galactose:NAD+ 1-oxidoreductase, EC 1.1.1.21
   NADH + H+ + Galactose <=> NAD + Dulcose  (cytosol)

6. D-Galactose:NADP+ 1-oxidoreductase, EC 1.1.1.21
   NADPH + H+ + Galactose <=> NADP + Dulcose  (cytosol)

7. 1-alpha-D-Galactosyl-myo-inositol galactohydrolase, EC 3.2.1.22
   H2O + Galactinol => Galactose + L-Inositol  (cytosol)

8. Epimelibiose galactohydrolase, EC 3.2.1.22
   H2O + Epimelibiose => Galactose + D-Mannose  (cytosol)

9. Melibiitol galactohydrolase, EC 3.2.1.22
   H2O + Melibiitol => Galactose + Sorbitol  (cytosol)

10. ATP:D-tagatose-6-phosphate 1-phosphotransferase, EC 2.7.1.11, 2.7.1.144, 2.7.1.145, 2.7.1.56
   ATP + D-Tagatose 6-phosphate => ADP + D-Tagatose 1,6-biphosphate  (cytosol)

11. ITP:D-Tagatose 6-phosphate 1-phosphotransferase, EC 2.7.1.11
   ITP + D-Tagatose 6-phosphate <=> IDP + D-Tagatose 1,6-biphosphate  (cytosol)

12. CTP:D-Tagatose 6-phosphate 1-phosphotransferase, EC 2.7.1.11
   CTP + D-Tagatose 6-phosphate => CDP + D-Tagatose 1,6-biphosphate  (cytosol)

13. UTP:D-Tagatose 6-phosphate 1-phosphotransferase, EC 2.7.1.11
   UTP + D-Tagatose 6-phosphate => UDP + D-Tagatose 1,6-biphosphate  (cytosol)

14. a-galactosidase (stachyose), EC 3.2.1.22
   H2O + Stachyose => Galactose + Melitose  (cytosol)

15. Raffinose galactohydrolase, EC 3.2.1.22
   H2O + Melitose => Sucrose + Galactose  (cytosol)

16. alpha-D-Glucoside glucohydrolase, EC 3.2.1.20, 3.2.1.26, 3.2.1.48
   H2O + Sucrose => D-Glucose + D-Fructose  (cytosol)

17. Raffinose fructohydrolase, EC 3.2.1.26
   H2O + Melitose => D-Fructose + Melibiose  (cytosol)

18. alpha-D-Glucoside glucohydrolase, EC 3.2.1.20, 3.2.1.22
   H2O + Melibiose => D-Glucose + Galactose  (cytosol)

19. Stachyose fructohydrolase, EC 3.2.1.26
   H2O + Stachyose => D-Fructose + Manninotriose  (cytosol)

20. rxn03838, EC 3.2.1.22
   H2O + Manninotriose => Galactose + Melibiose  (cytosol)